LPS core biosynthesis in Azomonas agilis

Class: Bacterial outer membrane biogenesis. Proteins placed by automatic annotation (unreviewed entries).

Member: D-glycero-beta-D-manno-heptose 1-phosphate adenylyltransferase (EC 2.7.7.70); D-glycero-beta-D-manno-heptose-7-phosphate kinase (EC 2.7.1.167). Genes: hldE (LX59_02222, A0A562I0S3)
  D-glycero-beta-D-manno-heptose 1-phosphate + ATP + H(+) = ADP-D-glycero-beta-D-manno-heptose + diphosphate [RHEA:27465]
  D-glycero-beta-D-manno-heptose 7-phosphate + ATP = D-glycero-beta-D-manno-heptose 1,7-bisphosphate + ADP + H(+) [RHEA:27473]
Member: lipid IVA 3-deoxy-D-manno-octulosonic acid transferase (EC 2.4.99.12). Genes: LX59_01013 (A0A562IZV2)
  lipid IVA (E. coli) + CMP-3-deoxy-beta-D-manno-octulosonate = alpha-Kdo-(2->6)-lipid IVA (E. coli) + CMP + H(+) [RHEA:28066]
Other members. Genes: LX59_01656 (A0A562IKG8)
